Organism: Brassica oleracea
Source: MapMan bin assignment (PLAZA 5.0)

Genes assigned to this bin (4):
BolC3t18613H BolC4t26112H BolC5t30891H BolC6t37045H

MapMan bin: Photosynthesis > photophosphorylation > photosystem II > photosynthetic acclimation > acclimation factor activities > acclimation factor (APE)
Identifier: 1.1.1.5.5.2
Parent bin: Photosynthesis > photophosphorylation > photosystem II > photosynthetic acclimation > acclimation factor activities
